L-cysteine biosynthesis in Allocoprococcus comes

Class: Amino-acid biosynthesis. Proteins placed by automatic annotation (unreviewed entries).

Sub-pathway: L-cysteine from L-serine
Step 1 of 2: serine O-acetyltransferase (EC 2.3.1.30). Genes: cysE (DWX03_09150, A0A3E4GT60)
  L-serine + acetyl-CoA = O-acetyl-L-serine + CoA [RHEA:24560]
Step 2 of 2: cysteine synthase (EC 2.5.1.47). Genes: cysK (DWX03_09295, A0A173TN19)
  O-acetyl-L-serine + hydrogen sulfide = L-cysteine + acetate [RHEA:14829]
